Ribosome - Clostridium cellulosi
KEGG pathway ccel03010
Organism: Clostridium cellulosi (Prokaryotes > Bacteria > Clostridia > unclassified Oscillospiraceae)
The steps and any description are KEGG's general ones. This genome's genes are matched to them by orthology.
Class: Genetic Information Processing > Translation

## Genes
  CCDG5_0090: 16S ribosomal RNA [K01977]
  CCDG5_0518: 16S ribosomal RNA [K01977]
  CCDG5_0895: 16S ribosomal RNA [K01977]
  CCDG5_2065: 16S ribosomal RNA [K01977]
  CCDG5_0095: 23S ribosomal RNA [K01980]
  CCDG5_0523: 23S ribosomal RNA [K01980]
  CCDG5_0900: 23S ribosomal RNA [K01980]
  CCDG5_2061: 23S ribosomal RNA [K01980]
  CCDG5_0097: 5S ribosomal RNA [K01985]
  CCDG5_0527: 5S ribosomal RNA [K01985]
  CCDG5_0902: 5S ribosomal RNA [K01985]
  CCDG5_2058: 5S ribosomal RNA [K01985]
  CCDG5_0437: RNA binding S1 domain-containing protein [K02945]
  CCDG5_1099: hydroxymethylbutenyl pyrophosphate reductase [K02945]
  rpsB (CCDG5_1652): 30S ribosomal protein S2 [K02967]
  rpsC (CCDG5_0188): 30S ribosomal protein S3 [K02982]
  rpsD (CCDG5_0208): 30S ribosomal protein S4 [K02986]
  rpsE (CCDG5_0198): 30S ribosomal protein S5 [K02988]
  CCDG5_0609: hypothetical protein [K02990]
  rpsG (CCDG5_1666): 30S ribosomal protein S7 [K02992]
  CCDG5_0195: 30S ribosomal protein S8 [K02994]
  rpsI (CCDG5_0149): 30S ribosomal protein S9 [K02996]
  CCDG5_0181: hypothetical protein [K02946]
  CCDG5_0207: 30S ribosomal protein S11 [K02948]
  rpsL (CCDG5_1667): 30S ribosomal protein S12 [K02950]
  rpsM (CCDG5_0206): 30S ribosomal protein S13 [K02952]
  CCDG5_1957: hypothetical protein [K02956]
  CCDG5_1332: hypothetical protein [K02959]
  CCDG5_0191: hypothetical protein [K02961]
  CCDG5_0611: hypothetical protein [K02963]
  CCDG5_0186: 30S ribosomal protein S19 [K02965]
  CCDG5_0535: hypothetical protein [K02968]
  CCDG5_0478: hypothetical protein [K02970]
  rplA (CCDG5_1489): 50S ribosomal protein L1 [K02863]
  rplB (CCDG5_0185): 50S ribosomal protein L2 [K02886]
  rplC (CCDG5_0182): 50S ribosomal protein L3 [K02906]
  rplD (CCDG5_0183): 50S ribosomal protein L4 [K02926]
  rplE (CCDG5_0194): 50S ribosomal protein L5 [K02931]
  rplF (CCDG5_0196): 50S ribosomal protein L6 [K02933]
  CCDG5_0693: hypothetical protein [K02939]
  CCDG5_1488: 50S ribosomal protein L10 [K02864]
  rplK (CCDG5_1490): 50S ribosomal protein L11 [K02867]
  CCDG5_1487: hypothetical protein [K02935]
  CCDG5_0148: 50S ribosomal protein L13 [K02871]
  CCDG5_0192: 50S ribosomal protein L14 [K02874]
  rplO (CCDG5_0200): 50S ribosomal protein L15 [K02876]
  rplP (CCDG5_0189): 50S ribosomal protein L16 [K02878]
  CCDG5_0210: 50S ribosomal protein L17 [K02879]
  CCDG5_0197: 50S ribosomal protein L18 [K02881]
  CCDG5_1140: hypothetical protein [K02884]
  CCDG5_0461: 50S ribosomal protein L20 [K02887]
  CCDG5_1219: 50S ribosomal protein L21 [K02888]
  CCDG5_0187: 50S ribosomal protein L22 [K02890]
  CCDG5_0184: hypothetical protein [K02892]
  CCDG5_0193: 50S ribosomal protein L24 [K02895]
  CCDG5_1217: hypothetical protein [K02899]
  CCDG5_0963: hypothetical protein [K02902]
  CCDG5_0190: hypothetical protein [K02904]
  CCDG5_0199: hypothetical protein [K02907]
  CCDG5_1675: hypothetical protein [K02909]
  CCDG5_1388: hypothetical protein [K02911]
  CCDG5_1493: hypothetical protein [K02913]
  CCDG5_0460: hypothetical protein [K02916]
